Organism: Chlorobium limicola. Proteins placed by automatic annotation (unreviewed entries).

Member: glycerol-3-phosphate dehydrogenase [NAD(P)(+)] (EC 1.1.1.94); glycerol-3-phosphate dehydrogenase (NAD(+)) (EC 1.1.1.8). Genes: gpsA (ASB62_00445, A0A101JVA1)
  sn-glycerol 3-phosphate + NAD(+) = dihydroxyacetone phosphate + NADH + H(+) [RHEA:11092]
  sn-glycerol 3-phosphate + NADP(+) = dihydroxyacetone phosphate + NADPH + H(+) [RHEA:11096]

Pathway: glycerophospholipid metabolism (membrane lipid metabolism) in Chlorobium limicola.
